Response to heavy metals

Organism: Oryza punctata
Source: Plant Reactome R-OPU-9618278; GO: response to abiotic stimulus (GO:0009628)

Inferred computationally, by protein orthology, from the curated rice pathway; names of forms and residue numbers follow that pathway's proteins.

Part of: Responses to stimuli: abiotic stimuli and stresses
Child pathways:
- Arsenic uptake and detoxification
- Response to Aluminum stress

Participating genes (sub-pathways included) (23): OPUNC01G04910, OPUNC01G37380, OPUNC02G01960, OPUNC02G03660, OPUNC02G08810, OPUNC02G29890, OPUNC03G00450, OPUNC03G03620, OPUNC03G31710, OPUNC04G03160, OPUNC04G04310, OPUNC04G04420, OPUNC04G23220, OPUNC05G01230, OPUNC06G07900, OPUNC06G23590, OPUNC07G08660, OPUNC07G11450, OPUNC09G16420, OPUNC10G04760, OPUNC10G09900, OPUNC10G14090, OPUNC11G05550